Starch and sucrose metabolism in Lentzea guizhouensis DHS C013
Subsystem of EMBL GEMs Lentzea guizhouensis DHS C013, a genome-scale metabolic model of Lentzea guizhouensis DHS C013. It holds 4 reactions and 6 genes.
The model file names no subsystems; reactions are grouped by the subsystem or pathway that their identifiers have in BiGG, VMH, KEGG or MetaCyc, so a group may be only a fragment of its pathway.

- H2O + Cellobiose => 2 D-Glucose in the cytosol. Beta-glucosidase (EC 3.2.1.74), encoded by WP_065919276.1 or WP_065919557.1.
- H2O + Maltose 6'-phosphate => D-Glucose 6-phosphate + D-Glucose in the cytosol. Maltose 6  phosphate glucosidase (EC 3.2.1.122), encoded by WP_065913394.1.
- H2O + Maltose => 2 D-Glucose in the cytosol. Alpha glucosidase (EC 3.2.1.20), encoded by WP_065913789.1 or WP_083267786.1.
- Maltose + Phosphate => D-Glucose + Beta D Glucose 1 phosphate in the cytosol. Maltose phosphorylase (EC 2.4.1.8), encoded by WP_065920374.1.